L-kynurenine degradation in Araneus ventricosus

Class: Amino-acid degradation. Proteins placed by automatic annotation (unreviewed entries).

Sub-pathway: L-alanine and anthranilate from L-kynurenine
Step 1 of 1: kynureninase (EC 3.7.1.3). Genes: kynU (AVEN_226715_1, A0A4Y2CYN6)
  L-kynurenine + H2O = anthranilate + L-alanine + H(+) [RHEA:16813]
  3-hydroxy-L-kynurenine + H2O = 3-hydroxyanthranilate + L-alanine + H(+) [RHEA:25143]

Sub-pathway: kynurenate from L-kynurenine
Step 1 of 2: cysteine-S-conjugate beta-lyase (EC 4.4.1.13). Genes: Kyat3 (AVEN_245947_1, A0A4Y2ME98)
  an S-substituted L-cysteine + H2O = a thiol + pyruvate + NH4(+) [RHEA:18121]
